Protein homeostasis > proteolysis > metallopeptidase activities > carboxypeptidase activities > M28-class carboxypeptidase
Lolium perenne, MapMan bin assignment (PLAZA 5.0)

Identifier: 19.4.5.7.3
Parent bin: Protein homeostasis > proteolysis > metallopeptidase activities > carboxypeptidase activities

Genes assigned to this bin (7):
- V3.Lp_chr3_0G22338
- V3.Lp_chr2_0G18016
- V3.Lp_chr3_0G17324
- V3.Lp_chr3_0G17374
- V3.Lp_chr2_0G9686
- V3.Lp_chr3_0G17376
- V3.Lp_chr4_0G4076
